Path2Models BMID000000142311: Selenocompound metabolism
Organism: Francisella noatunensis subsp. orientalis (strain Toba 04)
5 reactions and 3 genes.
The model assigns no subsystems; reactions are grouped by the KEGG pathway of their KEGG reaction, so a group may be only a fragment of its pathway. Arrows are two-way because the pipeline did not curate directions.

reaction | equation | compartment | EC | gene rule | PMID
MNXR15372_i: Hydrogen selenide:NADP+ oxidoreductase | 2 H(+) + 3 H2O + 3 NADP(+) + hydrogen selenide <=> 5 H(+) + selenous acid + 3 NADPH | intracellular | 1.8.1.2, 1.8.1.9 | OOM_1157 | -
MNXR59708_i: Selenomethionine:tRNAMet ligase (AMP-forming) | diphosphate(3-) + AMP + Sem-tRNA(Met) <=> L-selenomethionine + ATP + tRNA(Met) | intracellular | 6.1.1.10 | OOM_0449 | -
MNXR57189_i: L-selenocysteine selenide-lyase (L-alanine-forming) | H(+) + L-alanine zwitterion + an oxidized electron acceptor + hydrogen selenide <=> AH2 + L-selenocysteine zwitterion | intracellular | 4.4.1.16 | OOM_1279 | -
MNXR61123_i: Se-methyl-L-selenocysteine methaneselenol-lyase (deaminating; pyruvate-forming) | H2O + Se-methyl-L-selenocysteine zwitterion <=> NH4(+) + pyruvate + methylselenol | intracellular | 4.4.1.16 | OOM_1279 | -
MNXR61128_i: methaneselenol:NADP+ oxidoreductase | 2 H2O + 2 NADP(+) + methylselenol <=> 2 H(+) + Methylselenic acid + 2 NADPH | intracellular | 1.8.1.9 | OOM_1157 | -

Genes: OOM_1157, OOM_0449, OOM_1279